MapMan bin: Protein biosynthesis > ribosome biogenesis > small ribosomal subunit (SSU) > SSU proteome > component RPS4
Species: Aquilegia oxysepala
Database: MapMan bin assignment (PLAZA 5.0)
Identifier: 17.1.3.1.5
Parent bin: Protein biosynthesis > ribosome biogenesis > small ribosomal subunit (SSU) > SSU proteome

Genes assigned to this bin (2):
- Aqoxy1G01311
- Aqoxy2G00802
